IMP biosynthesis via de novo pathway in Novosphingobium guangzhouense

Class: Purine metabolism. Proteins placed by automatic annotation (unreviewed entries).

Sub-pathway: IMP from 5-formamido-1-(5-phospho-D-ribosyl)imidazole-4-carboxamide
Step 1 of 1: IMP cyclohydrolase (EC 3.5.4.10); phosphoribosylaminoimidazolecarboxamide formyltransferase (EC 2.1.2.3). Genes: purH (A8V01_05700, A0A2K2FZ68)
  IMP + H2O = 5-formamido-1-(5-phospho-D-ribosyl)imidazole-4-carboxamide [RHEA:18445]
  (6R)-10-formyltetrahydrofolate + 5-amino-1-(5-phospho-beta-D-ribosyl)imidazole-4-carboxamide = 5-formamido-1-(5-phospho-D-ribosyl)imidazole-4-carboxamide + (6S)-5,6,7,8-tetrahydrofolate [RHEA:22192]

Sub-pathway: N(1)-(5-phospho-D-ribosyl)glycinamide from 5-phospho-alpha-D-ribose 1-diphosphate
Step 1 of 2: amidophosphoribosyltransferase (EC 2.4.2.14). Genes: purF (A8V01_07180, A0A2K2FVM9)
  5-phospho-beta-D-ribosylamine + L-glutamate + diphosphate = 5-phospho-alpha-D-ribose 1-diphosphate + L-glutamine + H2O [RHEA:14905]
Step 2 of 2: phosphoribosylamine--glycine ligase (EC 6.3.4.13). Genes: purD (A8V01_11415, A0A2K2FSB2)
  5-phospho-beta-D-ribosylamine + glycine + ATP = N(1)-(5-phospho-beta-D-ribosyl)glycinamide + ADP + phosphate + H(+) [RHEA:17453]

Sub-pathway: N(2)-formyl-N(1)-(5-phospho-D-ribosyl)glycinamide from N(1)-(5-phospho-D-ribosyl)glycinamide (10-formyl THF route)
Step 1 of 1: phosphoribosylglycinamide formyltransferase 1 (EC 2.1.2.2). Genes: purN (A8V01_04635, A0A2K2G256)
  N(1)-(5-phospho-beta-D-ribosyl)glycinamide + (6R)-10-formyltetrahydrofolate = N(2)-formyl-N(1)-(5-phospho-beta-D-ribosyl)glycinamide + (6S)-5,6,7,8-tetrahydrofolate + H(+) [RHEA:15053]

Sub-pathway: 5-amino-1-(5-phospho-D-ribosyl)imidazole from N(2)-formyl-N(1)-(5-phospho-D-ribosyl)glycinamide
Step 1 of 2: phosphoribosylformylglycinamidine synthase (EC 6.3.5.3). Genes: purS (A8V01_04600, A0A2K2G295), purL (A8V01_12620, A0A2K2G579)
  N(2)-formyl-N(1)-(5-phospho-beta-D-ribosyl)glycinamide + L-glutamine + ATP + H2O = 2-formamido-N(1)-(5-O-phospho-beta-D-ribosyl)acetamidine + L-glutamate + ADP + phosphate + H(+) [RHEA:17129]
Step 1 of 2: phosphoribosylformylglycinamidine synthase (EC 6.3.5.3); glutaminase (EC 3.5.1.2). Genes: purQ (A8V01_04595, A0A2K2G251)
  N(2)-formyl-N(1)-(5-phospho-beta-D-ribosyl)glycinamide + L-glutamine + ATP + H2O = 2-formamido-N(1)-(5-O-phospho-beta-D-ribosyl)acetamidine + L-glutamate + ADP + phosphate + H(+) [RHEA:17129]
  L-glutamine + H2O = L-glutamate + NH4(+) [RHEA:15889]
Step 2 of 2: phosphoribosylformylglycinamidine cyclo-ligase (EC 6.3.3.1). Genes: purM (A8V01_04630, A0A2K2G234)
  2-formamido-N(1)-(5-O-phospho-beta-D-ribosyl)acetamidine + ATP = 5-amino-1-(5-phospho-beta-D-ribosyl)imidazole + ADP + phosphate + H(+) [RHEA:23032]

Sub-pathway: 5-amino-1-(5-phospho-D-ribosyl)imidazole-4-carboxylate from 5-amino-1-(5-phospho-D-ribosyl)imidazole (N5-CAIR route)
Step 1 of 2: 5-(carboxyamino)imidazole ribonucleotide synthase (EC 6.3.4.18). Genes: purK (A8V01_11920, A0A2K2FSK9)
  5-amino-1-(5-phospho-beta-D-ribosyl)imidazole + hydrogencarbonate + ATP = 5-carboxyamino-1-(5-phospho-D-ribosyl)imidazole + ADP + phosphate + 2 H(+) [RHEA:19317]
Step 2 of 2: 5-(carboxyamino)imidazole ribonucleotide mutase (EC 5.4.99.18). Genes: purE (A8V01_11915, A0A2K2FSL7)
  5-carboxyamino-1-(5-phospho-D-ribosyl)imidazole + H(+) = 5-amino-1-(5-phospho-D-ribosyl)imidazole-4-carboxylate [RHEA:13193]

Sub-pathway: 5-amino-1-(5-phospho-D-ribosyl)imidazole-4-carboxamide from 5-amino-1-(5-phospho-D-ribosyl)imidazole-4-carboxylate
Step 1 of 2: phosphoribosylaminoimidazolesuccinocarboxamide synthase (EC 6.3.2.6). Genes: purC (A8V01_14445, A0A2K2G491)
  5-amino-1-(5-phospho-D-ribosyl)imidazole-4-carboxylate + L-aspartate + ATP = (2S)-2-[5-amino-1-(5-phospho-beta-D-ribosyl)imidazole-4-carboxamido]succinate + ADP + phosphate + 2 H(+) [RHEA:22628]
Step 2 of 2: adenylosuccinate lyase (EC 4.3.2.2). Genes: A8V01_19645 (A0A2K2G0W3)
  (2S)-2-[5-amino-1-(5-phospho-beta-D-ribosyl)imidazole-4-carboxamido]succinate = 5-amino-1-(5-phospho-beta-D-ribosyl)imidazole-4-carboxamide + fumarate [RHEA:23920]
  N(6)-(1,2-dicarboxyethyl)-AMP = fumarate + AMP [RHEA:16853]

Sub-pathway: formate from 10-formyl-5,6,7,8-tetrahydrofolate
Step 1 of 1: formyltetrahydrofolate deformylase (EC 3.5.1.10). Genes: purU (A8V01_09295, A0A2K2FUX9), purU (A8V01_25140, A0A2K2FWC9)
  (6R)-10-formyltetrahydrofolate + H2O = (6S)-5,6,7,8-tetrahydrofolate + formate + H(+) [RHEA:19833]
